Pathway: Cell adhesion molecules - Serinus canaria (common canary)
KEGG pathway scan04514
Organism: Serinus canaria (common canary) (Eukaryotes > Animals > Birds > Passeriformes)
Genes are placed on KEGG's reference pathway by orthology. The organism may not use every step.
Class: Environmental Information Processing > Signaling molecules and interaction

[Interactions and regulation (reference wiring, genes placed by orthology)]
  Key: -> activation, -| inhibition, => induced expression, =| repressed expression, --- binding, -+- dissociation, ..> indirect effect, -/- lost interaction, ... state change.
  103827110 [CD58] -> CD2
  CLDN10 group (CLDN10, CLDN12, CLDN11, CLDN16, CLDN18, CLDN14, CLDN3, CLDN4, CLDN25, CLDN19, CLDN2, CLDN22, CLDN23, CLDN34, CLDN1, CLDN20, 103815539 [CLDN], 103818443 [CLDN], 103820044 [CLDN], 103824170 [CLDN]) --- CLDN10 group
  103824942 [F11R] --- 103824942 [F11R]; ITGB2
  NECTIN3 --- NECTIN1
  CD80 -> CD28; CTLA4; 103823843 [PDL1]
  CD86 -> CD28; CTLA4
  ICOSLG -> 103814481 [ICOS]; CD28; CTLA4
  VSIR -> IGSF11
  103823843 [PDL1] -> CD80
  103824644 [MHC1]/103824727 [MHC1]/108963687 [MHC1] -> CD8B/103826105 [CD8A]
  103824942 [F11R] --- JAM2; JAM3
  JAM3 --- JAM2; JAM3
  JAM2 --- JAM2; JAM3
  ESAM --- ESAM
  CDH5 --- CDH5
  JAM3 --- ITGB2
  CDH2 -> CDH2
  NCAM2/NCAM1 --- NCAM2/NCAM1
  CADM1 --- CADM1
  NEGR1 --- NEGR1
  NFASC --- the complex of CNTNAP1 + CNTN1
  CNTN2 --- the complex of CNTNAP2 + CNTN2
  NECTIN1 -> NECTIN1
  CDH1 -> CDH1
  103824635 [MHC2]/103825615 [MHC2]/115484319 [MHC2] -> CD4
  103823843 [PDL1] -> PDCD1
  CD40 --- CD40LG
  PECAM1 --- PECAM1
  XG/CD99L2/103812312 [CD99] --- XG/CD99L2/103812312 [CD99]
  the complex of ITGA9 + ITGB1 -> VCAM1
  VCAM1 --- ITGA4
  JAM2 --- the complex of ITGB1 + ITGA4
  the complex of ITGB1 + ITGA4 -> VCAM1
  LRRC4C -> NTNG1
  LRRC4 -> NTNG2
  MPZ --- MPZ
  CDH1 --- CDH1
  CDH2 --- CDH2
  PDCD1LG2 -> PDCD1
  ALCAM --- CD6
  CD40LG -> CD40
  CD28 -> CD80
  103827110 [CD58] --- CD2
  JAM3 --- ITGB2
  103824329 [SELP] --- SELPLG
  SELPLG -> 103824329 [SELP]; SELE
  SELE --- GLG1
  MADCAM1 --- ITGA4
  PTPRS --- SLITRK1 group (SLITRK1, SLITRK2, SLITRK5, SLITRK6)
  PTPRD --- SLITRK3
  ITGB2 -> CD226
  PECAM1 -> PECAM1
  CNTN1 -> NRCAM
  NCAM2/NCAM1 -> NCAM2/NCAM1
  PTPRM --- PTPRM
  NFASC --- the complex of CNTNAP1 + CNTN1
  103816904 [CDH3] --- 103816904 [CDH3]
  JAML --- CXADR
  CNTN2 --- CNTN2
  CNTN2 --- the complex of CNTNAP2 + CNTN2
  CDH4 -> CDH4
  CDH15 --- CDH15

[Genes]
  CD40 (103818815): tumor necrosis factor receptor superfamily member 5 isoform X1 [K03160]
  CD40LG (103816467): CD40 ligand isoform X2 [K03161]
  CD80 (103818417): T-lymphocyte activation antigen CD80 [K05412]
  CD86 (103827138): T-lymphocyte activation antigen CD86 [K05413]
  CDH1 (103816905): cadherin-1 [K05689]
  PTPRM (103826723): receptor-type tyrosine-protein phosphatase mu isoform X3 [K05693; EC 3.1.3.48]
  PTPRF (103814957): receptor-type tyrosine-protein phosphatase F isoform X1 [K05695; EC 3.1.3.48]
  ITGB1 (103813076): integrin beta-1 isoform X1 [K05719]
  NECTIN1 (103823044): nectin-1 [K06081]
  CLDN10 (103812283): claudin-10 isoform X1 [K06087]
  CLDN12 (103812808): claudin-12 [K06087]
  CLDN11 (103815288): claudin-11 [K06087]
  CLDN16 (103815385): claudin-16 isoform X1 [K06087]
  CLDN18 (103815485): claudin-18 isoform X2 [K06087]
  103815539: claudin-19-like isoform X2 [K06087]
  CLDN14 (103815720): claudin-14 [K06087]
  103818443: claudin-8 [K06087]
  CLDN3 (103820042): claudin-3 [K06087]
  CLDN4 (103820043): claudin-4 isoform X1 [K06087]
  103820044: claudin-4-like [K06087]
  CLDN25 (103822787): putative claudin-25 [K06087]
  103824170: claudin-16-like [K06087]
  CLDN19 (103824171): claudin-19 isoform X2 [K06087]
  CLDN2 (103824241): claudin-2 [K06087]
  CLDN22 (103825750): claudin-22 [K06087]
  CLDN23 (103825978): claudin-23 [K06087]
  CLDN34 (108961966): claudin-34 [K06087]
  CLDN1 (115483987): claudin-1 [K06087]
  CLDN20 (115484953): claudin-20 [K06087]
  103824942: uncharacterized protein LOC103824942 [K06089]
  SDC1 (103823003): syndecan-1 [K06257]
  CD2 (103818360): T-cell surface antigen CD2 [K06449]
  CD4 (103812453): T-cell surface glycoprotein CD4 [K06454]
  CD6 (103822263): T-cell differentiation antigen CD6 [K06456]
  103826105: LOW QUALITY PROTEIN: T-cell surface glycoprotein CD8 alpha chain-like [K06458]
  CD8B (103826104): T-cell surface glycoprotein CD8 beta chain [K06459]
  ITGB2 (103814562): integrin beta-2 [K06464]
  CD28 (103814479): T-cell-specific surface glycoprotein CD28 isoform X1 [K06470]
  PECAM1 (103819781): platelet endothelial cell adhesion molecule isoform X1 [K06471]
  CD34 (103823333): hematopoietic progenitor cell antigen CD34 [K06474]
  PTPRC (103814837): receptor-type tyrosine-protein phosphatase C isoform X3 [K06478; EC 3.1.3.48]
  ITGA4 (103814710): LOW QUALITY PROTEIN: integrin alpha-4 [K06483]
  ITGA6 (103814436): integrin alpha-6 isoform X2 [K06485]
  ITGAV (103814560): integrin alpha-V [K06487]
  NCAM2 (103820744): neural cell adhesion molecule 2 [K06491]
  NCAM1 (103823025): LOW QUALITY PROTEIN: neural cell adhesion molecule 1 [K06491]
  103827110: uncharacterized protein LOC103827110 isoform X1 [K06492]
  SELE (103823401): E-selectin isoform X2 [K06494]
  103824329: P-selectin-like isoform X3 [K06496]
  103812312: uncharacterized protein LOC103812312 [K06520]
  XG (103812626): glycoprotein Xg [K06520]
  CD99L2 (103816516): CD99 antigen-like protein 2 isoform X1 [K06520]
  VCAM1 (103814862): vascular cell adhesion protein 1 [K06527]
  CDH5 (103821135): cadherin-5 [K06533]
  CTLA4 (103814480): cytotoxic T-lymphocyte protein 4 [K06538]
  SELPLG (103818300): P-selectin glycoprotein ligand 1 [K06544]
  ALCAM (103820720): CD166 antigen isoform X1 [K06547]
  SIGLEC1 (103825000): sialoadhesin [K06548]
  CD226 (103815809): CD226 antigen [K06567]
  ITGA8 (103813103): integrin alpha-8 isoform X1 [K06584]
  ITGA9 (103823811): integrin alpha-9 [K06585]
  ITGB8 (103812872): integrin beta-8 isoform X1 [K06591]
  NECTIN3 (103820764): nectin-3 isoform X1 [K06592]
  PDCD1LG2 (103823841): programmed cell death 1 ligand 2 isoform X1 [K06708]
  ICOSLG (103815892): ICOS ligand [K06710]
  103814481: inducible T-cell costimulator-like [K06713]
  JAM2 (103823753): junctional adhesion molecule B isoform X2 [K06735]
  CDH2 (103816063): cadherin-2 isoform X1 [K06736]
  PDCD1 (103815621): programmed cell death protein 1 [K06744]
  103823843: programmed cell death 1 ligand 1 isoform X2 [K06745]
  CD276 (103823219): CD276 antigen isoform X1 [K06746]
  VTCN1 (103812442): immune costimulatory protein B7-H4 [K06747]
  108961930: immune costimulatory protein B7-H4 [K06747]
  103824644: class I histocompatibility antigen, F10 alpha chain-like [K06751]
  103824727: class I histocompatibility antigen, F10 alpha chain-like isoform X1 [K06751]
  108963687: class I histocompatibility antigen, F10 alpha chain-like [K06751]
  103824635: class II histocompatibility antigen, B-L beta chain-like isoform X1 [K06752]
  103825615: HLA class II histocompatibility antigen, DR alpha chain-like [K06752]
  115484319: class II histocompatibility antigen, B-L beta chain-like [K06752]
  NRCAM (103820369): neuronal cell adhesion molecule [K06756]
  NFASC (103824455): neurofascin [K06757]
  CNTN1 (103820371): contactin 1 [K06759]
  CNTN2 (103824457): contactin 2 [K06760]
  NEO1 (103816152): neogenin isoform X1 [K06766]
  MPZ (115485059): myelin protein zero [K06770]
  NEGR1 (103815084): neuronal growth regulator 1 [K06775]
  PTPRD (103819523): receptor-type tyrosine-protein phosphatase delta [K06777; EC 3.1.3.48]
  PTPRS (103822071): receptor-type tyrosine-protein phosphatase S [K06778; EC 3.1.3.48]
  MADCAM1 (103821942): mucosal vascular addressin cell adhesion molecule 1 [K06779]
  CADM1 (103822831): cell adhesion molecule 1 [K06781]
  JAM3 (103823645): junctional adhesion molecule C [K06785]
  ESAM (103822837): endothelial cell adhesion molecule [K06787]
  CXADR (103818404): coxsackievirus and adenovirus receptor [K06788]
  IGSF11 (103812434): immunoglobulin superfamily, member 11 [K06791]
  VCAN (103823054): versican core protein [K06793]
  103816904: cadherin 3, type 1, P-cadherin [K06796]
  CDH4 (103818876): cadherin 4, type 1, R-cadherin [K06797]
  CDH15 (103816890): cadherin 15, M-cadherin [K06809]
  GLG1 (103816828): Golgi apparatus protein 1 [K06816]
  NLGN4X (103812412): neuroligin [K07378]
  NLGN1 (103815298): neuroligin [K07378]
  NLGN3 (103824216): neuroligin [K07378]
  CNTNAP1 (103821713): contactin associated protein 1 [K07379]
  CNTNAP2 (103819364): contactin associated protein-like 2 [K07380]
  NTNG1 (103815124): netrin-G1 [K07522]
  LRRC4C (103826719): netrin-G1 ligand [K07523]
  SDC2 (103816479): syndecan-2 [K16336]
  SDC3 (108963165): syndecan 3 [K16337]
  SDC4 (103818618): syndecan 4 [K16338]
  LRRC4 (103825125): netrin-G2 ligand [K16351]
  NTNG2 (103818985): netrin-G2 [K16359]
  VSIR (103823731): V-type immunoglobulin domain-containing suppressor of T-cell activation [K23268]
  SLITRK1 (103812599): SLIT and NTRK-like protein 1 [K25832]
  SLITRK2 (103816356): SLIT and NTRK-like protein 2 [K25833]
  SLITRK3 (103815591): SLIT and NTRK-like protein 3 [K25834]
  SLITRK5 (103812601): SLIT and NTRK-like protein 5 [K25836]
  SLITRK6 (103812278): SLIT and NTRK-like protein 6 [K25837]
  JAML (108963269): junctional adhesion molecule-like [K28137]
